# Pantothenate and CoA biosynthesis - Thermococcus kodakarensis
KEGG pathway tko00770
Organism: Thermococcus kodakarensis (Prokaryotes > Archaea > Methanobacteriota > Thermococcus)
Derived from the reference map by orthology, which does not show that the pathway is active here.
Class: Metabolism > Metabolism of cofactors and vitamins

Coenzyme A biosynthesis, archaea, 2-oxoisovalerate => 4-phosphopantoate => CoA (module M00914, complete in this genome):
1. 3-Methyl-2-oxobutanoic acid => 2-Dehydropantoate. 5,10-Methylenetetrahydrofolate + 3-Methyl-2-oxobutanoic acid + H2O <=> Tetrahydrofolate + 2-Dehydropantoate (R01226, EC 2.1.2.11). Catalysed by 3-methyl-2-oxobutanoate hydroxymethyltransferase: TK0363.
2. 2-Dehydropantoate <=> (R)-Pantoate. (R)-Pantoate + NADP+ <=> 2-Dehydropantoate + NADPH + H+ (R02472, EC 1.1.1.169). Catalysed by 2-dehydropantoate 2-reductase: TK1968.
3. (R)-Pantoate => (R)-4-Phosphopantoate. ATP + (R)-Pantoate <=> ADP + (R)-4-Phosphopantoate (R09378, EC 2.7.1.169). Catalysed by pantoate kinase: TK2141.
4. (R)-4-Phosphopantoate => D-4'-Phosphopantothenate. ATP + (R)-4-Phosphopantoate + beta-Alanine <=> AMP + Diphosphate + D-4'-Phosphopantothenate (R09379, EC 6.3.2.36). Catalysed by 4-phosphopantoate---beta-alanine ligase: TK1686.
5. D-4'-Phosphopantothenate => (R)-4'-Phosphopantothenoyl-L-cysteine. CTP + D-4'-Phosphopantothenate + L-Cysteine <=> CMP + Diphosphate + (R)-4'-Phosphopantothenoyl-L-cysteine (R04231, EC 6.3.2.5). Catalysed by phosphopantothenoylcysteine decarboxylase / phosphopantothenate---cysteine ligase: TK0517.
6. (R)-4'-Phosphopantothenoyl-L-cysteine => Pantetheine 4'-phosphate. (R)-4'-Phosphopantothenoyl-L-cysteine <=> Pantetheine 4'-phosphate + CO2 (R03269, EC 4.1.1.36). Catalysed by phosphopantothenoylcysteine decarboxylase / phosphopantothenate---cysteine ligase: TK0517.
7. Pantetheine 4'-phosphate <=> Dephospho-CoA. ATP + Pantetheine 4'-phosphate <=> Diphosphate + Dephospho-CoA (R03035, EC 2.7.7.3). Catalysed by pantetheine-phosphate adenylyltransferase: TK2128.
8. Dephospho-CoA => CoA. GTP + Dephospho-CoA <=> GDP + CoA (R12608, EC 2.7.1.237). Catalysed by GTP-dependent dephospho-CoA kinase: TK1697.

Further reactions:
* L-Aspartate => beta-Alanine. L-Aspartate <=> beta-Alanine + CO2 (R00489, EC 4.1.1.11). Catalysed by tyrosine decarboxylase / aspartate 1-decarboxylase: TK1814.
* Dephospho-CoA => CoA. ATP + Dephospho-CoA <=> ADP + CoA (R00130, EC 2.7.1.24). Catalysed by dephospho-CoA kinase: TK2192.

Compounds on the reference map, across all species:
CoA; Pyruvate; L-Aspartate; Adenosine 3',5'-bisphosphate; L-Cysteine; beta-Alanine; Uracil; 3-Methyl-2-oxobutanoic acid; L-Valine; Acyl-carrier protein; 5,6-Dihydrouracil; (R)-Pantoate; Spermine; Pantetheine; Pantothenate; Dephospho-CoA; 2-Dehydropantoate; (R)-4-Dehydropantoate; (R)-3,3-Dimethylmalate; Pantetheine 4'-phosphate; 3-Ureidopropionate; D-4'-Phosphopantothenate; Apo-[acyl-carrier protein]; N-((R)-Pantothenoyl)-L-cysteine; (R)-2,3-Dihydroxy-3-methylbutanoate; (R)-4'-Phosphopantothenoyl-L-cysteine; 3-Aminopropanal; Pantothenol; (S)-2-Acetolactate; (R)-4-Phosphopantoate

Modules complete in this genome:
* Coenzyme A biosynthesis, archaea, 2-oxoisovalerate => 4-phosphopantoate => CoA (M00914)

Related pathways:
* Glycolysis / Gluconeogenesis; Pyrimidine metabolism; Alanine, aspartate and glutamate metabolism; Cysteine and methionine metabolism; Arginine and proline metabolism; beta-Alanine metabolism; Propanoate metabolism
